MAPKAPK3
Organism: Homo sapiens

Predicted complexes listed under this subunit:
MAPK11, MAPKAPK3 [hu.MAP2, hu.MAP3]